Organism: Streptomyces coelicolor A3(2). Proteins placed by automatic annotation (unreviewed entries).

Member: glycine hydroxymethyltransferase (EC 2.1.2.1). Genes: glyA (SCO5364, Q9K4E0), glyA (SCO4837, Q9KZA9)
  (6R)-5,10-methylene-5,6,7,8-tetrahydrofolate + glycine + H2O = (6S)-5,6,7,8-tetrahydrofolate + L-serine [RHEA:15481]
Member: methylenetetrahydrofolate reductase (NADH) (EC 1.5.1.54); methylenetetrahydrofolate reductase [NAD(P)H] (EC 1.5.1.20). Genes: metF (SCO2103, Q9S2V3)
  (6S)-5-methyl-5,6,7,8-tetrahydrofolate + NAD(+) = (6R)-5,10-methylene-5,6,7,8-tetrahydrofolate + NADH + H(+) [RHEA:19821]

Pathway: tetrahydrofolate interconversion (one-carbon metabolism) in Streptomyces coelicolor A3(2).
